Pyrimidine degradation in Anaerostipes hadrus BPB5

Genome GCF_001998765.1 (Clostridia); 5 of 7 orthologous groups present.

- PncA, Ureidoacrylate amidohydrolase (COG1335; EC 3.5.1.110): DO83_RS07090 (WP_077326312.1, 177 aa)
- RidA, Enamine deaminase RidA (COG0251; EC 3.5.99.10): DO83_RS13130 (WP_008392614.1, 125 aa)
- NfnB, Malonic semialdehyde reductase (COG0778; EC 1.1.1.298): DO83_RS00760 (WP_077325174.1, 173 aa)
- RutF, NADH-flavin reductase (COG1853; EC 1.5.1.42): DO83_RS06945 (WP_008393129.1, 197 aa), DO83_RS15105 (WP_008391060.1, 172 aa)
- UraA, Xanthine/uracil permease (COG2233): DO83_RS14985 (WP_077327463.1, 461 aa), DO83_RS15435 (WP_077327599.1, 463 aa)
Not found in this genome: SsuD (COG2141), YdfG (COG4221)
